FAD biosynthesis in Mesorhizobium neociceri

Class: Cofactor biosynthesis. Proteins placed by automatic annotation (unreviewed entries).

Sub-pathway: FAD from FMN
Step 1 of 1: FAD synthase (EC 2.7.7.2); riboflavin kinase (EC 2.7.1.26). Genes: H0241_23960 (A0A838BD50)
  FMN + ATP + H(+) = FAD + diphosphate [RHEA:17237]
  riboflavin + ATP = FMN + ADP + H(+) [RHEA:14357]
